EMBL GEMs Lactobacillus selangorensis DSM 13344: Threonine and Lysine Metabolism
Organism: Lactobacillus selangorensis DSM 13344
4 reactions and 4 genes.
The model file names no subsystems; reactions are grouped by the subsystem or pathway that their identifiers have in BiGG, VMH, KEGG or MetaCyc, so a group may be only a fragment of its pathway.

reaction | equation | compartment | EC | gene rule | PMID
ATHRDHr: L-allo-threonine dehydrogenase | L-Allo-threonine + Nicotinamide adenine dinucleotide phosphate <=> L-2-Amino-3-oxobutanoate + H+ + Nicotinamide adenine dinucleotide phosphate - reduced | cytosol | 1.1.1.381 | WP_057769224.1 or WP_057770273.1 or WP_057770290.1 | -
SDPDS: Succinyl-diaminopimelate desuccinylase | H2O + N-Succinyl-LL-2,6-diaminoheptanedioate => LL-2,6-Diaminoheptanedioate + Succinate | cytosol | 3.5.1.18 | WP_057769512.1 | -
SDPTA: Succinyldiaminopimelate transaminase | 2-Oxoglutarate + N-Succinyl-LL-2,6-diaminoheptanedioate <=> L-Glutamate + N-Succinyl-2-L-amino-6-oxoheptanedioate | cytosol | 2.6.1.17 | - | -
THDPS: Tetrahydrodipicolinate succinylase | H2O + Succinyl-CoA + 2,3,4,5-Tetrahydrodipicolinate => Coenzyme A + N-Succinyl-2-L-amino-6-oxoheptanedioate | cytosol | 2.3.1.117 | - | -

Genes: WP_057769224.1, WP_057770273.1, WP_057770290.1, WP_057769512.1